# Pentose and glucuronate interconversions - Beutenbergia cavernae
KEGG pathway bcv00040
Organism: Beutenbergia cavernae (Prokaryotes > Bacteria > Actinomycetota > Beutenbergia)
Projected from a reference pathway through KEGG orthologs, so not all of it need apply to this organism.
Class: Metabolism > Carbohydrate metabolism

Glucuronate degradation, glucuronate => pyruvate + glyceraldehyde-3P (module M00061, partly present)
(1) D-Glucuronate <=> D-Fructuronate (R01482, EC 5.3.1.12). Catalysed by glucuronate isomerase: Bcav_3312.
(2) D-Fructuronate <=> D-Mannonate. D-Mannonate + NAD+ <=> D-Fructuronate + NADH + H+ (R02454, EC 1.1.1.57). Catalysed by fructuronate reductase: Bcav_3317, Bcav_0601.
(3) D-Mannonate <=> 2-Dehydro-3-deoxy-D-gluconate. D-Mannonate <=> 2-Dehydro-3-deoxy-D-gluconate + H2O (R05606, EC 4.2.1.8). Catalysed by mannonate dehydratase: Bcav_3719; mannonate dehydratase: Bcav_3318, Bcav_0909.
(4) 2-Dehydro-3-deoxy-D-gluconate <=> 2-Dehydro-3-deoxy-6-phospho-D-gluconate. Reaction R01541. No gene is listed for this step.
(5) 2-Dehydro-3-deoxy-6-phospho-D-gluconate <=> Pyruvate + D-Glyceraldehyde 3-phosphate. 2-Dehydro-3-deoxy-6-phospho-D-gluconate <=> D-Glyceraldehyde 3-phosphate + Pyruvate (R05605, EC 4.1.2.14). Catalysed by 2-dehydro-3-deoxyphosphogluconate aldolase / (4S)-4-hydroxy-2-oxoglutarate aldolase: Bcav_1627.

Further reactions
UDP-glucose <=> UDP-glucuronate. UDP-glucose + H2O + 2 NAD+ <=> UDP-glucuronate + 2 NADH + 2 H+ (R00286, EC 1.1.1.22). Catalysed by UDPglucose 6-dehydrogenase: Bcav_1006, Bcav_1163.
Xylitol <=> D-Xylulose. Xylitol + NAD+ <=> D-Xylulose + NADH + H+ (R01896, EC 1.1.1.14). Catalysed by L-iditol 2-dehydrogenase: Bcav_4187, Bcav_3271.
D-Xylulose <=> D-Xylulose 5-phosphate. ATP + D-Xylulose <=> ADP + D-Xylulose 5-phosphate (R01639, EC 2.7.1.17). Catalysed by xylulokinase: Bcav_3306.
D-Glucose 1-phosphate => UDP-glucose. UTP + D-Glucose 1-phosphate <=> Diphosphate + UDP-glucose (R00289, EC 2.7.7.9). Catalysed by UTP--glucose-1-phosphate uridylyltransferase: Bcav_2111.
D-Galacturonate <=> D-Tagaturonate (R01983, EC 5.3.1.12). Catalysed by glucuronate isomerase: Bcav_3312.
L-Xylulose <=> L-Xylulose 1-phosphate. ATP + L-Xylulose <=> ADP + L-Xylulose 1-phosphate (R01902, EC 2.7.1.5). Catalysed by rhamnulokinase: Bcav_3626.
L-Xylulose <=> L-Lyxose (R01906, EC 5.3.1.-). Catalysed by L-rhamnose isomerase / sugar isomerase: Bcav_3624.
2-Dehydro-3-deoxy-D-xylonate => 2,5-Dioxopentanoate. 2-Dehydro-3-deoxy-D-xylonate <=> 2,5-Dioxopentanoate + H2O (R09186, EC 4.2.1.141). Catalysed by 2-dehydro-3-deoxy-D-arabinonate dehydratase: Bcav_0314.
D-Xylose <=> D-Xylulose (R01432, EC 5.3.1.5). Catalysed by xylose isomerase: Bcav_3307.
Xylitol => D-Xylose. Xylitol + Oxygen <=> D-Xylose + Hydrogen peroxide (R07152, EC 1.1.3.41). Catalysed by alditol oxidase: Bcav_2879.
5-Dehydro-4-deoxy-D-glucuronate <=> (4S)-4,6-Dihydroxy-2,5-dioxohexanoate (R04383, EC 5.3.1.17). Catalysed by 4-deoxy-L-threo-5-hexosulose-uronate ketol-isomerase: Bcav_0643.
2-Dehydro-3-deoxy-D-gluconate <=> (4S)-4,6-Dihydroxy-2,5-dioxohexanoate. 2-Dehydro-3-deoxy-D-gluconate + NAD+ <=> (4S)-4,6-Dihydroxy-2,5-dioxohexanoate + NADH + H+ (R01542, EC 1.1.1.127). Catalysed by 2-dehydro-3-deoxy-D-gluconate 5-dehydrogenase: Bcav_0642.
D-Ribulose 5-phosphate <=> D-Xylulose 5-phosphate (R01529, EC 5.1.3.1). Catalysed by ribulose-phosphate 3-epimerase: Bcav_2050.
D-Ribulose <=> D-Ribulose 5-phosphate. ATP + D-Ribulose <=> ADP + D-Ribulose 5-phosphate (R01526, EC 2.7.1.16). Catalysed by L-ribulokinase: Bcav_3274.
L-Arabinose <=> L-Ribulose (R01761, EC 5.3.1.4). Catalysed by L-arabinose isomerase: Bcav_3272, Bcav_3616.
L-Ribulose <=> L-Ribulose 5-phosphate. ATP + L-Ribulose <=> ADP + L-Ribulose 5-phosphate (R02439, EC 2.7.1.16). Catalysed by L-ribulokinase: Bcav_3274.
L-Ribulose 5-phosphate <=> D-Xylulose 5-phosphate (R05850, EC 5.1.3.4). Catalysed by L-ribulose-5-phosphate 4-epimerase: Bcav_3273.

Compounds on the reference map, across all species
Pyruvate; 2-Oxoglutarate; UDP-glucose; D-Glucose 1-phosphate; Glycerone phosphate; Glycerol; UDP-glucuronate; D-Xylose; D-Glucuronate; D-Ribulose 5-phosphate; 2-Dehydro-3-deoxy-D-gluconate; D-Arabinose; D-Xylulose 5-phosphate; L-Arabinose; Glycolaldehyde; D-Ribulose; D-Xylulose; L-Xylulose; D-Galacturonate; Xylitol; 2,5-Dioxopentanoate; Pectate; Ribitol; D-Lyxose; D-Xylonate; L-Ribulose; D-Mannonate; L-Arabitol; D-Tagaturonate; 3-Dehydro-L-gulonate; Pectin; CDP-ribitol; L-Gulonate; D-Altronate; D-Fructuronate; D-Ribitol 5-phosphate; L-Ribulose 5-phosphate; L-Lyxose; D-Arabitol; D-Xylonolactone; Digalacturonate; L-Glyceraldehyde; D-Xylono-1,4-lactone; beta-D-Glucuronoside; L-Xylulose 5-phosphate; 2-Dehydro-3-deoxy-D-xylonate; 5-Dehydro-4-deoxy-D-glucuronate; (4S)-4,6-Dihydroxy-2,5-dioxohexanoate; (4R,5S)-4,5,6-Trihydroxy-2,3-dioxohexanoate; D-Glucuronate 1-phosphate; L-Xylonate; L-Lyxonate; 4-(4-Deoxy-alpha-D-gluc-4-enuronosyl)-D-galacturonate; L-Xylulose 1-phosphate; 3-Dehydro-L-gulonate 6-phosphate; L-Galactonate; 2-Dehydro-3-deoxy-L-galactonate; D-Ribulose 1-phosphate; 4-Deoxy-L-threo-hex-4-enopyranuronate

Related pathways
Glycolysis / Gluconeogenesis; Citrate cycle (TCA cycle); Pentose phosphate pathway; Galactose metabolism; Ascorbate and aldarate metabolism; Starch and sucrose metabolism; Amino sugar and nucleotide sugar metabolism; Glycerolipid metabolism; Inositol phosphate metabolism; Riboflavin metabolism
